A KEGG organism pathway
Organism: Bartonella alsatica (Prokaryotes > Bacteria > Alphaproteobacteria > Bartonella)
Projected from a reference pathway through KEGG orthologs, so not all of it need apply to this organism.

Genes:
* nth (HWV54_04320): endonuclease III [K10773; EC 3.2.2.-, 4.2.99.18]
* mutY (HWV54_05730): A/G-specific adenine glycosylase [K03575; EC 3.2.2.31]
* mutM (HWV54_05115): bifunctional DNA-formamidopyrimidine glycosylase/DNA-(apurinic or apyrimidinic site) lyase [K10563; EC 3.2.2.23, 4.2.99.18]
* HWV54_01855: DNA-3-methyladenine glycosylase I [K01246; EC 3.2.2.20]
* HWV54_05885: uracil-DNA glycosylase [K21929; EC 3.2.2.27]
* HWV54_05970: uracil-DNA glycosylase [K21929; EC 3.2.2.27]
* xth (HWV54_01060): exodeoxyribonuclease III [K01142; EC 3.1.11.2]
* HWV54_03415: exodeoxyribonuclease III [K01142; EC 3.1.11.2]
* polA (HWV54_03985): DNA polymerase I [K02335; EC 2.7.7.7]
* recJ (HWV54_01230): single-stranded-DNA-specific exonuclease RecJ [K07462; EC 3.1.-.-]
* ligA (HWV54_01375): NAD-dependent DNA ligase LigA [K01972; EC 6.5.1.2]

The pathway described above: Base excision repair - Bartonella alsatica
KEGG pathway bals03410
Class: Genetic Information Processing > Replication and repair
